Organism: Posidoniimonas corsicana. Proteins placed by automatic annotation (unreviewed entries).

Sub-pathway: S-adenosyl-L-methionine from L-methionine
Step 1 of 1: methionine adenosyltransferase (EC 2.5.1.6). Genes: metK (KOR34_39030, A0A5C5V8A4)
  L-methionine + ATP + H2O = S-adenosyl-L-methionine + phosphate + diphosphate [RHEA:21080]

Pathway: S-adenosyl-L-methionine biosynthesis (amino-acid biosynthesis) in Posidoniimonas corsicana.
